L-arginine biosynthesis in Paraeggerthella hongkongensis

Class: Amino-acid biosynthesis. Proteins placed by automatic annotation (unreviewed entries).

Sub-pathway: N(2)-acetyl-L-ornithine from L-glutamate
Step 1 of 4: amino-acid N-acetyltransferase (EC 2.3.1.1); glutamate N-acetyltransferase (EC 2.3.1.35). Genes: argJ (DMP08_09880, A0A3N0B0W7)
  L-glutamate + acetyl-CoA = N-acetyl-L-glutamate + CoA + H(+) [RHEA:24292]
  N(2)-acetyl-L-ornithine + L-glutamate = N-acetyl-L-glutamate + L-ornithine [RHEA:15349]
Step 2 of 4: acetylglutamate kinase (EC 2.7.2.8). Genes: argB (DMP08_09875, A0A369LBG1)
  N-acetyl-L-glutamate + ATP = N-acetyl-L-glutamyl 5-phosphate + ADP [RHEA:14629]
Step 3 of 4: N-acetyl-gamma-glutamyl-phosphate reductase (EC 1.2.1.38). Genes: argC (DMP08_09885, A0A3N0B0X2)
  N-acetyl-L-glutamate 5-semialdehyde + phosphate + NADP(+) = N-acetyl-L-glutamyl 5-phosphate + NADPH + H(+) [RHEA:21588]

Sub-pathway: carbamoyl phosphate from bicarbonate
Step 1 of 1: carbamoyl-phosphate synthase (glutamine-hydrolyzing) (EC 6.3.5.5). Genes: carA (DMP08_01885, A0A3N0BL09)
  hydrogencarbonate + L-glutamine + 2 ATP + H2O = carbamoyl phosphate + L-glutamate + 2 ADP + phosphate + 2 H(+) [RHEA:18633]
  L-glutamine + H2O = L-glutamate + NH4(+) [RHEA:15889]
Step 1 of 1: carbamoyl-phosphate synthase (glutamine-hydrolyzing) (EC 6.3.5.5); carbamoyl-phosphate synthase (ammonia) (EC 6.3.4.16). Genes: carB (DMP08_01880, A0A3N0BKE2)
  hydrogencarbonate + L-glutamine + 2 ATP + H2O = carbamoyl phosphate + L-glutamate + 2 ADP + phosphate + 2 H(+) [RHEA:18633]
  hydrogencarbonate + NH4(+) + 2 ATP = carbamoyl phosphate + 2 ADP + phosphate + 2 H(+) [RHEA:18029]

Sub-pathway: L-arginine from L-ornithine and carbamoyl phosphate
Step 2 of 3: argininosuccinate synthase (EC 6.3.4.5). Genes: argG (DMP08_09860, A0A3N0B1D8)
  L-citrulline + L-aspartate + ATP = 2-(N(omega)-L-arginino)succinate + AMP + diphosphate + H(+) [RHEA:10932]
Step 3 of 3: argininosuccinate lyase (EC 4.3.2.1). Genes: argH (DMP08_09855, A0A3N0B0V3)
  2-(N(omega)-L-arginino)succinate = fumarate + L-arginine [RHEA:24020]

Not placed at a step:
Other members. Genes: argR (DMP08_09865, A0A369L8P0)
